UDP-alpha-D-glucuronate biosynthesis in Novosphingobium aerophilum

Class: Nucleotide-sugar biosynthesis. Proteins placed by automatic annotation (unreviewed entries).

Sub-pathway: UDP-alpha-D-glucuronate from UDP-alpha-D-glucose
Step 1 of 1: UDP-glucose 6-dehydrogenase (EC 1.1.1.22). Genes: H7F49_06830 (A0A7X1KBL3)
  UDP-alpha-D-glucose + 2 NAD(+) + H2O = UDP-alpha-D-glucuronate + 2 NADH + 3 H(+) [RHEA:23596]
